NXF1-NXT1 export pathway
Sus scrofa, Rat Genome Database Pathway Ontology annotations

The NXF1-NXT export pathway is involved in the trafficking of bulk mRNA. It is dependent upon the TREX/THO complex for receptor recruitment to the cargo.

Identifier: PW:0001625
Parent terms: is a mRNA nuclear export pathway
Evidence codes: ISO sequence orthology

Genes annotated directly (13):
- ALYREF (Aly/REF export factor): ISO PMID:22178508
- DDX19B (DEAD-box helicase 19B): ISO PMID:23583578
- DDX39B (DExD-box helicase 39B): ISO PMID:22178508
- GLE1 (GLE1 RNA export mediator): ISO PMID:23583578
- NUP214 (nucleoporin 214): ISO PMID:23583578
- NXF1 (nuclear RNA export factor 1): ISO PMID:23583578
- NXT1 (nuclear transport factor 2 like export factor 1): ISO PMID:23583578
- SARNP (SAP domain containing ribonucleoprotein): ISO PMID:22178508
- THOC1 (THO complex subunit 1): ISO PMID:22178508
- THOC2 (THO complex subunit 2): ISO PMID:22178508
- THOC5 (THO complex subunit 5): ISO PMID:22178508
- THOC6 (THO complex subunit 6): ISO PMID:22178508
- THOC7 (THO complex subunit 7): ISO PMID:22178508
